MapMan bin: Cell cycle organisation > mitosis and meiosis > meiotic recombination > meiotic crossover > class II interference-insensitive crossover pathway > MUS81-dependent pathway > MUS81-EME1 Holliday junction cleavage heterodimer > component MUS81
Species: Trifolium pratense
Database: MapMan bin assignment (PLAZA 5.0)
Identifier: 13.3.5.5.2.1.1.1
Parent bin: Cell cycle organisation > mitosis and meiosis > meiotic recombination > meiotic crossover > class II interference-insensitive crossover pathway > MUS81-dependent pathway > MUS81-EME1 Holliday junction cleavage heterodimer

Genes assigned to this bin (1):
- TPR.G18800
